Gut microbiome atlas model msp_0264: One carbon pool by folate
Organism: Parabacteroides sp. SN4 (metagenomic species pangenome msp_0264)
15 reactions.
The model file names no subsystems; reactions are grouped by the subsystem or pathway that their identifiers have in BiGG, VMH, KEGG or MetaCyc, so a group may be only a fragment of its pathway.

reaction | equation | compartment | EC | gene rule | PMID
5,6,7,8-Tetrahydrofolate:NAD+ oxidoreductase | NADH + H+ + Dihydrofolate → NAD + Tetrahydrofolate | cytosol | 1.5.1.3 | - | -
Formate:tetrahydrofolate ligase (ADP-forming) | ATP + Formate + Tetrahydrofolate → ADP + Phosphate + 10-Formyltetrahydrofolate | cytosol | 3.5.4.9, 6.3.4.3 | - | -
5,10-Methenyltetrahydrofolate 5-hydrolase(decyclizing) | H2O + 5-10-Methenyltetrahydrofolate ⇌ H+ + 10-Formyltetrahydrofolate | cytosol | 3.5.4.9, 6.3.4.3 | - | -
10-Formyltetrahydrofolate:L-methionyl-tRNA N-formyltransferase | 10-Formyltetrahydrofolate + L-Methionyl-tRNA → H+ + Tetrahydrofolate + N-Formylmethionyl-tRNA | cytosol | 2.1.2.9 | - | -
dihydrofolate reductase | 2 NADP + Tetrahydrofolate → 2 NADPH + 2 H+ + Folate | cytosol | 1.5.1.3 | - | -
5,6,7,8-Tetrahydrofolate:NAD+ oxidoreductase | 2 NAD + Tetrahydrofolate ⇌ 2 NADH + 2 H+ + Folate | cytosol | 1.5.1.3 | - | -
5,6,7,8-Tetrahydrofolate:NADP+ oxidoreductase | NADPH + H+ + Dihydrofolate → NADP + Tetrahydrofolate | cytosol | 1.5.1.3 | - | -
5,10-methylenetetrahydrofolate:NADP+ oxidoreductase | NADP + 5-10-Methylenetetrahydrofolate ⇌ NADPH + 5-10-Methenyltetrahydrofolate | cytosol | 1.5.1.5 | - | -
S-Aminomethyldihydrolipoylprotein:(6S)-tetrahydrofolate | H2O + 5-10-Methenyltetrahydrofolate ⇌ H+ + 5-Formyltetrahydrofolate | cytosol | 2.1.2.10 | - | -
5-Formyltetrahydrofolate cyclo-ligase (ADP-forming) | ATP + 5-Formyltetrahydrofolate → ADP + Phosphate + 5-10-Methenyltetrahydrofolate | cytosol | 6.3.3.2 | - | -
rxn03005 | H2O + 5-10-Methenyltetrahydrofolate + GAR → 2 H+ + Tetrahydrofolate + N-Formyl-GAR | cytosol | 2.1.2.2 | - | -
5-methyltetrahydrofolate:NADP+ oxidoreductase | NADPH + H+ + 5-10-Methylenetetrahydrofolate → NADP + 5-Methyltetrahydrofolate | cytosol | 1.5.1.20, 1.7.99.5 | - | -
Dihydrofolate:NAD+ oxidoreductase | NAD + Dihydrofolate → NADH + H+ + Folate | cytosol | 1.5.1.3 | - | -
Dihydrofolate:NADP+ oxidoreductase | NADP + Dihydrofolate → NADPH + H+ + Folate | cytosol | 1.5.1.3 | - | -
5-methyltetrahydrofolate:NAD+ oxidoreductase | NADH + H+ + 5-10-Methylenetetrahydrofolate → NAD + 5-Methyltetrahydrofolate | cytosol | 1.5.1.20 | - | -